Lanosterol biosynthesis in Dacryopinax primogenitus

Class: Terpene metabolism. Proteins placed by automatic annotation (unreviewed entries).

Sub-pathway: lanosterol from farnesyl diphosphate
Step 1 of 3: squalene synthase (EC 2.5.1.21). Genes: DACRYDRAFT_64920 (M5GCE7)
  2 (2E,6E)-farnesyl diphosphate + NADH + H(+) = squalene + 2 diphosphate + NAD(+) [RHEA:32299]
  2 (2E,6E)-farnesyl diphosphate + NADPH + H(+) = squalene + 2 diphosphate + NADP(+) [RHEA:32295]
Step 2 of 3: squalene monooxygenase (EC 1.14.14.17). Genes: DACRYDRAFT_65031 (M5GF80)
  squalene + reduced [NADPH--hemoprotein reductase] + O2 = (S)-2,3-epoxysqualene + oxidized [NADPH--hemoprotein reductase] + H2O + H(+) [RHEA:25282]
